superpathway of phylloquinol biosynthesis

Organism: Arabidopsis lyrata
Source: AlyrataCyc enzyme list, placed on PMN pathways by enzyme name (computationally predicted pathway/genome database)

Identifier: PWY-5863
Synonyms: superpathway of phylloquinone biosynthesis
Pathway class: Phylloquinol Biosynthesis
Sub-pathways: geranylgeranyl diphosphate biosynthesis; phytyl diphosphate biosynthesis; 2-carboxy-1,4-naphthoquinol biosynthesis; phylloquinol biosynthesis
Linked pathways: (2E,6E)-farnesyl diphosphate -> trans, trans-farnesyl diphosphate biosynthesis; chorismate -> chorismate biosynthesis I

Summary (from the reference record of this pathway):
General Background: Phylloquinone (vitamin K1, 2-methyl-3-phytyl-1,4-naphthoquinone) acts as the electron transfer cofactor A1 of photosystem I (PS I) in higher plants and cyanobacteria. In non-photosynthetic microbes the very similar compound a menaquinone plays an essential role in several anaerobic electron transport systems [PMID 8626063]. The chemical structure of menaquinone (vitamin K2) exhibits a partly unsaturated side chain consisting most often 7 prenyl units, whereas phylloquinone consists of a mostly saturated phytyl side chain of 4 units [PMID 15686525]. The biosynthesis of phylloquinone was studied in detail in the cyanobacterium Synechocystis sp. PCC 6803 and the genes encoding enzymes of this pathway were identified by comparison with genes encoding enzymes of the menaquinone biosynthetic pathway in Escherichia coli (see menaquinol-8 biosynthesis) [PMID 8626063]. With the isolation and functional confirmation of the homolog genes in Synechocystis encoding for MONOMER-13822, MONOMER-13896 [PMID 10722690], demethylphylloquinol methyltransferase [PMID 11772039], MONOMER-13897 and O-succinylbenzoate synthase, most of the enzymatic steps of the phylloquinone bisoynthesis have been determined and proven to be highly identical with those in the menaquinone biosynthesis. The biosynthesis of certain components of the multienzyme complex PS I (such as phylloquinone) in cyanobacteria and plants have been found to follow analogous routes, including corresponding enzymatic activities, reflecting the phylogenetic origin of PS I in photosynthetic microbes. About this Pathway: The enzymatic steps involved in the biosynthesis of phylloquinone in cyanobacteria and plants are almost identical to the biosynthetic route leading to the microbial complement menaquinone. The discernible step between phylloquinone and menaquinone biosynthesis is the prenylation of 1,4-dihydroxy-2-naphthoate (DHNA). The DHNA phytyltransferase catalyzes the attachment of a C-20 phytyl side chain leading to demethylphylloquinone [PMID 15686525], whereas microbial DHNA prenyltransferases attache a multiprenyl side chain, forming demethylmenaquinones. The length of the side chain varies among different species. It has been found that phylloquinone is not absolutely required for efficient electron transfer in PS I [PMID 10722690]. At least in Synechocystis sp. PCC 6803, benzoquinones such as plastoquinone-9, which usually act as secondary electron acceptors in PS II [PMID 11470786, 15681848], can efficiently replace phylloquinone in the A1-site of PS I as a one-electron cofactor. However, as shown in both Arabidopsis and Synechocystis sp. PCC 6803 mutants, the deficiency of phylloquinone causes distortions in the thylakoid structure of chloroplasts, decreases the content of PS I, and affects the functionality of PS II [PMID 15686525].

Steps:
[geranylgeranyl diphosphate biosynthesis]
1. (2E,6E)-farnesyl diphosphate + 3-methylbut-3-en-1-yl diphosphate => geranylgeranyl diphosphate + diphosphate (EC 2.5.1.29; FARNESYLTRANSTRANSFERASE-RXN)
   enzyme: geranylgeranyl diphosphate synthase, encoded by AL7G46450, AL7G10320, AL7G51010, AL3G51970, AL3G52010, AL3G52000, AL3G33860, AL3G26880, AL2G38910, AL1G56880, AL4G13820, AL7G14190
[phytyl diphosphate biosynthesis]
2. geranylgeranyl diphosphate + NADPH + H+ => dihydrogeranylgeranyl diphosphate + NADP+ (EC 1.3.1; RXN-7658)
   enzyme: geranylgeranyl diphosphate reductase, encoded by AL2G34350
3. dihydrogeranylgeranyl diphosphate + NADPH + H+ => tetrahydrogeranylgeranyl diphosphate + NADP+ (EC 1.3.1; RXN-7659)
   enzyme: dihydrogeranylgeranyl diphosphate reductase, encoded by AL2G34350
4. tetrahydrogeranylgeranyl diphosphate + NADPH + H+ => phytyl diphosphate + NADP+ (EC 1.3.1; RXN-7660)
   enzyme: tetrahydrogeranylgeranyl diphosphate reductase, encoded by AL2G34350
[2-carboxy-1,4-naphthoquinol biosynthesis]
5. chorismate => isochorismate (EC 5.4.4.2; ISOCHORSYN-RXN)
   enzyme: isochorismate synthase, encoded by AL2G34600, AL1G31410
6. H+ + isochorismate + 2-oxoglutarate => (1R,2S,5S,6S)-2-succinyl-5-enolpyruvyl-6-hydroxycyclohex-3-ene-1-carboxylate + CO2 (EC 2.2.1.9; 2.5.1.64-RXN)
   enzyme: 2-succinyl-5-enolpyruvyl-6-hydroxy-3-cyclohexene-1-carboxylate synthase, encoded by AL2G27910
7. (1R,2S,5S,6S)-2-succinyl-5-enolpyruvyl-6-hydroxycyclohex-3-ene-1-carboxylate => (1R,6R)-6-hydroxy-2-succinylcyclohexa-2,4-diene-1-carboxylate + pyruvate (EC 4.2.99.20; RXN-9310)
   enzyme: (1R,6R)-2-succinyl-6-hydroxy-2,4-cyclohexadiene-1-carboxylate synthase, encoded by AL2G27910
8. (1R,6R)-6-hydroxy-2-succinylcyclohexa-2,4-diene-1-carboxylate => 2-succinylbenzoate + H2O (EC 4.2.1.113; O-SUCCINYLBENZOATE-COA-SYN-RXN)
   enzyme: o-succinylbenzoate synthase, encoded by AL2G27910
9. 2-succinylbenzoate + coenzyme A + ATP => 4-(2'-carboxyphenyl)-4-oxobutyryl-CoA + AMP + diphosphate (EC 6.2.1.26; O-SUCCINYLBENZOATE-COA-LIG-RXN)
   no enzyme is linked to this step in the database
10. H+ + 4-(2'-carboxyphenyl)-4-oxobutyryl-CoA => 1,4-dihydroxy-2-naphthoyl-CoA + H2O (EC 4.1.3.36; NAPHTHOATE-SYN-RXN)
   enzyme: 1,4-dihydroxy-2-naphthoyl-CoA synthase, encoded by AL2G16100
11. 1,4-dihydroxy-2-naphthoyl-CoA + H2O => H+ + 1,4-dihydroxy-2-naphthoate + coenzyme A (EC 3.1.2.28; RXN-9311)
   enzyme: 1,4-dihydroxy-2-naphthoyl-CoA hydrolase, encoded by AL1G54920, AL2G27910, AL8G22170
[phylloquinol biosynthesis]
12. 1,4-dihydroxy-2-naphthoate + an oxidized electron carrier => 2-carboxy-1,4-naphthoquinone + a reduced two electron carrier (RXN-17066)
   no enzyme is linked to this step in the database
13. 2-carboxy-1,4-naphthoquinone + phytyl diphosphate + H+ => demethylphylloquinone + diphosphate + CO2 (EC 2.5.1.130; RXN-7568)
   enzyme: 1,4-dihydroxy-2-naphthoate phytyltransferase, encoded by AL2G16000
14. demethylphylloquinone + NADPH + H+ => demethylphylloquinol + NADP+ (EC 1.6.5.12; RXN-17007)
   enzyme: demethylphylloquinone dehydrogenase, encoded by AL6G33120, AL6G19490, AL5G22260
15. S-adenosyl-L-methionine + demethylphylloquinol => phylloquinol + S-adenosyl-L-homocysteine + H+ (EC 2.1.1.329; RXN-7569)
   enzyme: demethylphylloquinol methyltransferase, encoded by AL1G37160

Genes (24): AL7G46450, AL7G10320, AL7G51010, AL3G51970, AL3G52010, AL3G52000, AL3G33860, AL3G26880, AL2G38910, AL1G56880, AL4G13820, AL7G14190, AL2G34350, AL2G34600, AL1G31410, AL2G27910, AL2G16100, AL1G54920, AL8G22170, AL2G16000, AL6G33120, AL6G19490, AL5G22260, AL1G37160
